MapMan bin: Vesicle trafficking > post-Golgi trafficking > vesicle tethering > HOPS/CORVET tethering complexes > HOPS-specific component VPS41/VAM2
Species: Quercus lobata
Database: MapMan bin assignment (PLAZA 5.0)
Identifier: 22.3.4.9.6
Parent bin: Vesicle trafficking > post-Golgi trafficking > vesicle tethering > HOPS/CORVET tethering complexes

Genes assigned to this bin (3):
- QL03p064641
- QL03p064651
- QL01p014586
